5-phospho-alpha-D-ribose 1-diphosphate biosynthesis in Candidatus Vecturithrix granuli

Class: Metabolic intermediate biosynthesis. Proteins placed by automatic annotation (unreviewed entries).

Member: phosphopentomutase (EC 5.4.2.7). Genes: deoB (U27_02481, A0A0S6WAQ8)
  2-deoxy-alpha-D-ribose 1-phosphate = 2-deoxy-D-ribose 5-phosphate [RHEA:27658]
  alpha-D-ribose 1-phosphate = D-ribose 5-phosphate [RHEA:18793]
